Pathway: Propanoate metabolism - Mycoplasma miroungirhinis
KEGG pathway mmio00640
Organism: Mycoplasma miroungirhinis (Prokaryotes > Bacteria > Mycoplasmatota > Mycoplasma)
Projected from a reference pathway through KEGG orthologs, so not all of it need apply to this organism.
Only part of this genome's gene assignments is listed here.
Class: Metabolism > Carbohydrate metabolism

Reactions
* Enzyme N6-(dihydrolipoyl)lysine => Enzyme N6-(lipoyl)lysine. Enzyme N6-(dihydrolipoyl)lysine + NAD+ <=> Enzyme N6-(lipoyl)lysine + NADH + H+ (R07618, EC 1.8.1.4). Catalysed by dihydrolipoyl dehydrogenase: HLA92_01860, lpdA (HLA92_02305).
* 2-Hydroxybutanoic acid <=> 2-Oxobutanoate. 2-Hydroxybutanoic acid + NAD+ <=> 2-Oxobutanoate + NADH + H+ (R01000, EC 1.1.1.27). Catalysed by L-lactate dehydrogenase: HLA92_02230.
